DTDP-L-rhamnose biosynthesis in Arthrobacter psychrochitiniphilus

Class: Carbohydrate biosynthesis. Proteins placed by automatic annotation (unreviewed entries).

Other members. Genes: CVS29_01775 (A0A2V3DVI5)
